Organism: Paramagnetospirillum kuznetsovii. Proteins placed by automatic annotation (unreviewed entries).

Sub-pathway: CMP-3-deoxy-D-manno-octulosonate from 3-deoxy-D-manno-octulosonate and CTP
Step 1 of 1: 3-deoxy-manno-octulosonate cytidylyltransferase (EC 2.7.7.38). Genes: kdsB (CU669_00515, A0A364P3D9)
  3-deoxy-alpha-D-manno-oct-2-ulosonate + CTP = CMP-3-deoxy-beta-D-manno-octulosonate + diphosphate [RHEA:23448]

Pathway: CMP-3-deoxy-D-manno-octulosonate biosynthesis (nucleotide-sugar biosynthesis) in Paramagnetospirillum kuznetsovii.
